EMBL GEMs Rhizobium lusitanum P1 7: Fatty Acid Metabolism
Organism: Rhizobium lusitanum P1 7
3 reactions and 1 gene.
The model file names no subsystems; reactions are grouped by the subsystem or pathway that their identifiers have in BiGG, VMH, KEGG or MetaCyc, so a group may be only a fragment of its pathway.

reaction | equation | compartment | EC | gene rule | PMID
MCD: Malonyl-CoA Decarboxylase cytoplasmic | H+ + Malonyl-CoA -> Acetyl-CoA + CO2 | cytosol | 4.1.1.9 | WP_092576856.1 | -
PLIPA1E160 | H2O + Phosphatidylethanolamine (dihexadecanoyl, n-C16:0) -> 2-Acyl-sn-glycero-3-phosphoethanolamine (n-C16:0) + H+ + Hexadecanoate (n-C16:0) | cytosol | 3.1.1.32 | - | -
PLIPA1E180 | H2O + Phosphatidylethanolamine (dioctadecanoyl, n-C18:0) -> 2-Acyl-sn-glycero-3-phosphoethanolamine (n-C18:0) + H+ + Octadecanoate (n-C18:0) | cytosol | 3.1.1.32 | - | -